Protein translocation > chloroplast > thylakoid membrane SRP insertion system > stromal sorting factor (STIC2)
Lotus japonicus, MapMan bin assignment (MapMan store resource 543)

Identifier: 23.1.7.2
Parent bin: Protein translocation > chloroplast > thylakoid membrane SRP insertion system

Genes assigned to this bin (2):
- lotjagi6g1v0202400
- lotjagi4g1v0288500
